C5-Branched dibasic acid metabolism - Candidatus Tremblaya phenacola
KEGG pathway tpj00660
Organism: Candidatus Tremblaya phenacola (Prokaryotes > Bacteria > Betaproteobacteria > Tremblayella)
The steps and any description are KEGG's general ones. This genome's genes are matched to them by orthology.
Class: Metabolism > Carbohydrate metabolism

Isoleucine biosynthesis, pyruvate => 2-oxobutanoate (module M00535, partly present)
(1) Pyruvate => (R)-2-Methylmalate. Reaction R07399. No gene is listed for this step.
(2) (R)-2-Methylmalate <=> 2-Methylmaleate. (R)-2-Methylmalate <=> 2-Methylmaleate + H2O (R03896, EC 4.2.1.35). Catalysed by 3-isopropylmalate/(R)-2-methylmalate dehydratase large subunit: leuC (TPPAVE_001); 3-isopropylmalate/(R)-2-methylmalate dehydratase small subunit: leuD (TPPAVE_002).
(3) 2-Methylmaleate <=> D-erythro-3-Methylmalate. 2-Methylmaleate + H2O <=> D-erythro-3-Methylmalate (R03898, EC 4.2.1.35). Catalysed by 3-isopropylmalate/(R)-2-methylmalate dehydratase large subunit: leuC; 3-isopropylmalate/(R)-2-methylmalate dehydratase small subunit: leuD.
(4) D-erythro-3-Methylmalate <=> 2-Oxobutanoate. 2-Oxobutanoate + CO2 + NADH + H+ <=> D-erythro-3-Methylmalate + NAD+ (R00994, EC 1.1.1.85). Catalysed by 3-isopropylmalate dehydrogenase: leuB (TPPAVE_003).

Further reactions
- Pyruvate => (S)-2-Acetolactate. (S)-2-Acetolactate + CO2 <=> 2 Pyruvate (R00226, EC 2.2.1.6). Catalysed by acetolactate synthase I/II/III large subunit: ilvB (TPPAVE_060).
- Itaconate <=> Itaconyl-CoA. ATP + Itaconate + CoA <=> ADP + Orthophosphate + Itaconyl-CoA (R02404, EC 6.2.1.5). Catalysed by succinyl-CoA synthetase alpha subunit: sucD (TPPAVE_077); succinyl-CoA synthetase beta subunit: sucC (TPPAVE_076).
